Pathway: Proteasome - Uloborus diversus
KEGG pathway udv03050
Organism: Uloborus diversus (Eukaryotes > Animals > other Arthropods > Chelicerates)
The steps and any description are KEGG's general ones. This genome's genes are matched to them by orthology.
Class: Genetic Information Processing > Folding, sorting and degradation

The proteasome is a protein-destroying apparatus involved in many essential cellular functions, such as regulation of cell cycle, cell differentiation, signal transduction pathways, antigen processing for appropriate immune responses, stress signaling, inflammatory responses, and apoptosis. It is capable of degrading a variety of cellular proteins in a rapid and timely fashion and most substrate proteins are modified by ubiquitin before their degradation by the proteasome. The proteasome is a large protein complex consisting of a proteolytic core called the 20S particle and ancillary factors that regulate its activity in various ways. The most common form is the 26S proteasome containing one 20S core particle and two 19S regulatory particles that enable the proteasome to degrade ubiquitinated proteins by an ATP-dependent mechanism. Another form is the immunoproteasome containing two 11S regulatory particles, PA28 alpha and PA28 beta, which are induced by interferon gamma under the conditions of intensified immune response. Other regulatory particles include PA28 gamma and PA200. Although PA28 gamma also belongs to a family of activators of the 20S proteasome, it is localized within the nucleus and forms a homoheptamer. PA28 gamma has been implicated in the regulation of cell cycle progression and apoptosis. PA200 has been identified as a large nuclear protein that stimulates proteasomal hydrolysis of peptides.

## Genes
* 129216377: proteasome activator subunit 4 [K06699]
* 129217002: 26S proteasome regulatory subunit N13 [K06691]
* 129217161: 26S proteasome regulatory subunit N9 [K03039]
* Rpn3 (129217352): 26S proteasome regulatory subunit N3 [K03033]
* 129217440: proteasome subunit beta type-2-like [K02734; EC 3.4.25.1]
* 129217492: 26S proteasome complex subunit SEM1-like [K10881]
* Rpn7 (129219722): 26S proteasome regulatory subunit N7 [K03037]
* Rpn2 (129219908): 26S proteasome regulatory subunit N2 [K03032]
* Prosalpha7 (129220343): proteasome subunit alpha type-3-like [K02727; EC 3.4.25.1]
* Rpt4 (129221232): 26S proteasome regulatory subunit T4 [K03064]
* Rpn12 (129221233): 26S proteasome regulatory subunit N12 [K03031]
* 129222076: 26S proteasome regulatory subunit N4 [K06693]
* 129222131: proteasome subunit alpha type-6-like [K02730; EC 3.4.25.1]
* Prosbeta3 (129222298): proteasome subunit beta type-3-like [K02735; EC 3.4.25.1]
* 129222718: 26S proteasome regulatory subunit T6 [K03066]
* 129222829: 26S proteasome regulatory subunit N9 [K03039]
* 129222906: 26S proteasome complex subunit SEM1-like [K10881]
* 129223404: proteasome subunit alpha type-7-like [K02731; EC 3.4.25.1]
* Rpn1 (129223819): 26S proteasome regulatory subunit N1 [K03028]
* Rpn6 (129223850): 26S proteasome regulatory subunit N6 [K03036]
* Rpt3 (129224603): 26S proteasome regulatory subunit T3 [K03063]
* Rpn5 (129225258): 26S proteasome regulatory subunit N5 [K03035]
* Rpt5 (129225268): 26S proteasome regulatory subunit T5 [K03065]
* PI31 (129225678): proteasome inhibitor subunit 1 (PI31) [K06700]
* Prosalpha5 (129225844): proteasome subunit alpha type-5-like [K02729; EC 3.4.25.1]
* Prosbeta1 (129225883): proteasome subunit beta type-6-like [K02738; EC 3.4.25.1]
* Rpn8 (129227031): 26S proteasome regulatory subunit N8 [K03038]
* Prosalpha2 (129227435): proteasome subunit alpha type-2-like [K02726; EC 3.4.25.1]
* Prosbeta2 (129227439): proteasome subunit beta type-7-like [K02739; EC 3.4.25.1]
* Prosalpha3 (129228148): proteasome subunit alpha type-4-like [K02728; EC 3.4.25.1]
* Prosalpha6 (129229334): proteasome subunit alpha type-1-like [K02725; EC 3.4.25.1]
* 129229664: proteasome subunit beta type-5-like [K02737; EC 3.4.25.1]
* 129229669: LOW QUALITY PROTEIN: proteasome subunit beta type-5-like [K02737; EC 3.4.25.1]
* Rpn10 (129229893): 26S proteasome regulatory subunit N10 [K03029]
* 129230534: proteasome subunit beta type-7-like [K02739; EC 3.4.25.1]
* Rpt1 (129230580): 26S proteasome regulatory subunit T1 [K03061]
* REG (129232669): proteasome activator subunit 3 (PA28 gamma) [K06698]
* Rpt2 (129232675): 26S proteasome regulatory subunit T2 [K03062]
* Rpn11 (129232784): 26S proteasome regulatory subunit N11 [K03030]
* 129233495: proteasome subunit beta type-2-like [K02734; EC 3.4.25.1]
* Pomp (129234207): proteasome maturation protein [K11599]

## Related pathways
* Ubiquitin mediated proteolysis
